Phosphate and sulfur in Kaistia soli DSM 19436
Subsystem of EMBL GEMs Kaistia soli DSM 19436, a genome-scale metabolic model of Kaistia soli DSM 19436. It holds 7 reactions and 1 gene.
The model file names no subsystems; reactions are grouped by the subsystem or pathway that their identifiers have in BiGG, VMH, KEGG or MetaCyc, so a group may be only a fragment of its pathway.

reaction | equation | compartment | EC | gene rule | PMID
FDMO1: FMN dependent monooxygenase  ethanesulfonate | O2 + Ethanesulfonate + Flavin mononucleotide reduced => Acetaldehyde + FMN + H+ + H2O + Sulfite | cytosol | - | WP_073051615.1 | -
FDMO_1: FmnRD dependent monooxygenase  methanesulfonate | Methanesulfonate + O2 + Flavin mononucleotide reduced => Formaldehyde + FMN + H+ + H2O + Sulfite | cytosol | - | WP_073051615.1 | -
FDMO2_1: FMN dependent monooxygenase  butanesulfonate | O2 + Butanesulfonate + Flavin mononucleotide reduced => Butanal + FMN + H+ + H2O + Sulfite | cytosol | - | WP_073051615.1 | -
FDMO3_1: FMN dependent monooxygenase  hexanesulfonate | O2 + Flavin mononucleotide reduced + Hexanesulfonate => FMN + H+ + H2O + Sulfite + Hexanal | cytosol | - | WP_073051615.1 | -
FDMO4_1: FMN dependent monooxygenase  taurine | O2 + Taurine + Flavin mononucleotide reduced => FMN + H+ + H2O + Sulfite + Aminoacetaldehyde | cytosol | - | WP_073051615.1 | -
FDMO5_1: FMN dependent monooxygenase  sulfoacetate | O2 + Flavin mononucleotide reduced + Sulfoacetate => FMN + Glyoxylate + H+ + H2O + Sulfite | cytosol | - | WP_073051615.1 | -
FDMO6_1: FMN dependent monooxygenase  isethionate | O2 + Flavin mononucleotide reduced + Isethionate => FMN + Glycolaldehyde + H+ + H2O + Sulfite | cytosol | - | WP_073051615.1 | -